L-valine degradation in Bordetella avium 197N

Class: Amino-acid degradation. Proteins placed by automatic annotation (unreviewed entries).

Member: 3-hydroxyisobutyrate dehydrogenase (EC 1.1.1.31). Genes: mmsB (BAV1760, Q2L112)
  3-hydroxy-2-methylpropanoate + NAD(+) = 2-methyl-3-oxopropanoate + NADH + H(+) [RHEA:17681]
